Pentose phosphate pathway in Rhodopirellula maiorica SM1

Class: Carbohydrate degradation. Proteins placed by automatic annotation (unreviewed entries).

Sub-pathway: D-ribulose 5-phosphate from D-glucose 6-phosphate (oxidative stage)
Step 1 of 3: glucose-6-phosphate dehydrogenase (NADP(+)) (EC 1.1.1.49); glucose-6-phosphate dehydrogenase [NAD(P)(+)] (EC 1.1.1.363). Genes: zwf (RMSM_04958, M5RFH4)
  D-glucose 6-phosphate + NADP(+) = 6-phospho-D-glucono-1,5-lactone + NADPH + H(+) [RHEA:15841]
Step 2 of 3: 6-phosphogluconolactonase (EC 3.1.1.31). Genes: pgl (RMSM_03340, M5S0P9)
  6-phospho-D-glucono-1,5-lactone + H2O = 6-phospho-D-gluconate + H(+) [RHEA:12556]
Step 3 of 3: phosphogluconate dehydrogenase (NADP(+)-dependent, decarboxylating) (EC 1.1.1.44). Genes: RMSM_04073 (M5RUD1)
  6-phospho-D-gluconate + NADP(+) = D-ribulose 5-phosphate + CO2 + NADPH [RHEA:10116]

Not placed at a step:
Other members. Genes: RMSM_06431 (M5RAX8), RMSM_03713 (M5RJH2)
